A KEGG organism pathway
Organism: Candidatus Liberibacter americanus (Prokaryotes > Bacteria > Alphaproteobacteria > Liberibacter)
Genes are placed on KEGG's reference pathway by orthology. The organism may not use every step.

[Interactions and regulation (reference wiring, genes placed by orthology)]
* beta-Lactam antibiotics inhibits lam_207 [mrcA] and ftsI.

[Genes]
* lam_207: Membrane carboxypeptidase/penicillin-binding protein [K05366; EC 2.4.99.28, 3.4.16.4]
* ftsI (lam_470): Cell division protein FtsI/penicillin-binding protein 2 [K03587; EC 3.4.16.4]

The pathway described above: beta-Lactam resistance - Candidatus Liberibacter americanus
KEGG pathway lar01501
Class: Human Diseases > Drug resistance: antimicrobial

The beta-lactam antibiotics are the most widely used group of antibiotics, which exert their effect by interfering with the structural crosslinking of peptidoglycans in bacterial cell walls. Over the past decades, a rapid increase in the number of beta-lactam-resistant clinical isolates is observed. Bacterial resistance to beta-lactam antibiotics can be achieved by any of the following strategies: producing inactivating enzymes called beta-lactamases, altering the beta-lactam targets of penicillin-binding proteins (PBPs), reducing transport of beta-lactams into the periplasmic space via changes in porins, and using the mechanisms for exclusion of beta-lactams by way of efflux pumps. Resistance may result from intrinsic properties of organisms, through gene mutations, and through plasmid- and transposon-specified genes.
